Organism: Brassica oleracea
Source: MapMan bin assignment (PLAZA 5.0)

Genes assigned to this bin (1):
- BolC3t15370H

MapMan bin: Protein homeostasis > ubiquitin-proteasome system > ubiquitin-fold protein conjugation > URM conjugation > ubiquitin-fold protein (URM1)
Identifier: 19.2.2.7.1
Parent bin: Protein homeostasis > ubiquitin-proteasome system > ubiquitin-fold protein conjugation > URM conjugation
